RNA processing > organelle machinery > RNA modification > C-to-U RNA editing > PPR-type RNA editing factor activities > RNA editing factor (REME1)
Trochodendron aralioides, MapMan bin assignment (PLAZA 5.0)

Identifier: 16.11.3.3.4.23
Parent bin: RNA processing > organelle machinery > RNA modification > C-to-U RNA editing > PPR-type RNA editing factor activities

Genes assigned to this bin (1):
- TAR628G1193
